One subsystem of Gut microbiome atlas model msp_1030, a genome-scale metabolic model of unclassified Oscillospiraceae (metagenomic species pangenome msp_1030): 13 reactions.
The model file names no subsystems; reactions are grouped by the subsystem or pathway that their identifiers have in BiGG, VMH, KEGG or MetaCyc, so a group may be only a fragment of its pathway.

1. 2,5-dioxopentanoate:NADP+ 5-oxidoreductase, EC 1.2.1.26
   H2O + NADP + 2,5-Dioxopentanoate → NADPH + 2-Oxoglutarate + 2 H+  (cytosol)

2. ATP:D-ribulose 5-phosphotransferase, EC 2.7.1.16, 2.7.1.47
   ATP + D-Ribulose → ADP + D-Ribulose5-phosphate  (cytosol)

3. ATP:D-xylulose 5-phosphotransferase, EC 2.7.1.17
   ATP + D-Lyxulose → ADP + D-Xylulose5-phosphate  (cytosol)

4. L-Arabinose ketol-isomerase, EC 5.3.1.4
   L-Arabinose ⇌ L-Ribulose  (cytosol)

5. ATP:L-ribulose 5-phosphotransferase, EC 2.7.1.16
   ATP + L-Ribulose → ADP + L-ribulose-5-phosphate  (cytosol)

6. ATP:L-rhamnulose 1-phosphotransferase, EC 2.7.1.5
   ATP + L-Lyxulose ⇌ ADP + L-Xylulose 1-phosphate  (cytosol)

7. L-Xylulose 1-phosphate lactaldehyde-lyase, EC 4.1.2.19
   L-Xylulose 1-phosphate → Glycerone-phosphate + Glycolaldehyde  (cytosol)

8. 3-Dehydro-L-gulonate:NAD+ 2-oxidoreductase, EC 1.1.1.130
   NADH + H+ + 2,3-Dioxo-L-gulonate → NAD + 3-Dehydro-L-gulonate  (cytosol)

9. 3-Dehydro-L-gulonate:NADP+ 2-oxidoreductase, EC 1.1.1.130
   NADPH + H+ + 2,3-Dioxo-L-gulonate → NADP + 3-Dehydro-L-gulonate  (cytosol)

10. 5-Dehydro-4-deoxy-D-glucuronate ketol-isomerase, EC 5.3.1.17
   5-Dehydro-4-deoxy-D-glucuronate ⇌ 2,5-Diketo-3-deoxy-D-gluconate  (cytosol)

11. 2-Dehydro-3-deoxy-D-gluconate:NAD+ 5-oxidoreductase, EC 1.1.1.125, 1.1.1.127
   NADH + H+ + 2,5-Diketo-3-deoxy-D-gluconate → NAD + 2-keto-3-deoxygluconate  (cytosol)

12. D-mannonate hydro-lyase, EC 4.2.1.8
   D-Mannonate → H2O + 2-keto-3-deoxygluconate  (cytosol)

13. beta-D-Glucuronoside glucuronosohydrolase, EC 3.2.1.31
   H2O + Glucuronide → Alcohol + Glucuronate  (cytosol)

Subsystem: Pentose and glucuronate interconversions